Glutathione biosynthesis in Shimia thalassica

Class: Sulfur metabolism. Proteins placed by automatic annotation (unreviewed entries).

Sub-pathway: glutathione from L-cysteine and L-glutamate
Step 2 of 2: glutathione synthase (EC 6.3.2.3). Genes: gshB (PH7735_03010, A0A0P1IJL1)
  gamma-L-glutamyl-L-cysteine + glycine + ATP = glutathione + ADP + phosphate + H(+) [RHEA:13557]
